L-phenylalanine biosynthesis in Tsukamurella spumae

Class: Amino-acid biosynthesis. Proteins placed by automatic annotation (unreviewed entries).

Sub-pathway: phenylpyruvate from prephenate
Step 1 of 1: prephenate dehydratase (EC 4.2.1.51). Genes: pheA (HF999_14815, A0A846X3A4)
  prephenate + H(+) = 3-phenylpyruvate + CO2 + H2O [RHEA:21648]
